Pathway: N-Glycan biosynthesis - Bombus affinis (rusty patched bumble bee)
KEGG pathway baff00510
Organism: Bombus affinis (rusty patched bumble bee) (Eukaryotes > Animals > Insects > Hymenoptera)
The steps and any description are KEGG's general ones. This genome's genes are matched to them by orthology.
Class: Metabolism > Glycan biosynthesis and metabolism

N-glycan precursor biosynthesis (module M00055, complete in this genome):
1. Dolichyl phosphate => N-Acetyl-D-glucosaminyldiphosphodolichol. UDP-N-acetyl-alpha-D-glucosamine + Dolichyl phosphate <=> UMP + N-Acetyl-D-glucosaminyldiphosphodolichol (R05969, EC 2.7.8.15). Catalysed by UDP-N-acetylglucosamine--dolichyl-phosphate N-acetylglucosaminephosphotransferase: Alg7 (126915687).
2. N-Acetyl-D-glucosaminyldiphosphodolichol => N,N'-Chitobiosyldiphosphodolichol. UDP-N-acetyl-D-glucosamine + N-Acetyl-D-glucosaminyldiphosphodolichol <=> UDP + N,N'-Chitobiosyldiphosphodolichol (R05970, EC 2.4.1.141). Catalysed by beta-1,4-N-acetylglucosaminyltransferase: Alg13 (126914767); beta-1,4-N-acetylglucosaminyltransferase: Alg14 (126914222).
3. N,N'-Chitobiosyldiphosphodolichol => (GlcNAc)2 (Man)1 (PP-Dol)1. GDP-D-mannose + N,N'-Chitobiosyldiphosphodolichol <=> GDP + G00003 (R05972, EC 2.4.1.142). Catalysed by beta-1,4-mannosyltransferase: Alg1 (126917520).
4. (GlcNAc)2 (Man)1 (PP-Dol)1 => (GlcNAc)2 (Man)2 (PP-Dol)1. GDP-D-mannose + G00003 <=> GDP + G00004 (R05973, EC 2.4.1.132). Catalysed by alpha-1,3/alpha-1,6-mannosyltransferase: Alg2 (126920259).
5. (GlcNAc)2 (Man)2 (PP-Dol)1 => (GlcNAc)2 (Man)3 (PP-Dol)1. GDP-D-mannose + G00004 <=> GDP + G00005 (R06238, EC 2.4.1.257). Catalysed by alpha-1,3/alpha-1,6-mannosyltransferase: Alg2.
6. (GlcNAc)2 (Man)3 (PP-Dol)1 => (GlcNAc)2 (Man)4 (PP-Dol)1. G00005 + GDP-D-mannose <=> G10526 + GDP (R06127, EC 2.4.1.131). Catalysed by alpha-1,2-mannosyltransferase: Alg11 (126926546).
7. (GlcNAc)2 (Man)4 (PP-Dol)1 => (GlcNAc)2 (Man)5 (PP-Dol)1. G10526 + GDP-D-mannose <=> G00006 + GDP (R06128, EC 2.4.1.131). Catalysed by alpha-1,2-mannosyltransferase: Alg11.
8. (GlcNAc)2 (Man)5 (PP-Dol)1 => (GlcNAc)2 (Man)6 (PP-Dol)1. Dolichyl phosphate D-mannose + G00006 <=> Dolichyl phosphate + G10595 (R06258, EC 2.4.1.258). Catalysed by alpha-1,3-mannosyltransferase: Alg3 (126915704).
9. (GlcNAc)2 (Man)6 (PP-Dol)1 => (GlcNAc)2 (Man)7 (PP-Dol)1. Dolichyl phosphate D-mannose + G10595 <=> Dolichyl phosphate + G10596 (R06259, EC 2.4.1.259). Catalysed by alpha-1,2-mannosyltransferase: Alg9 (126920593).
10. (GlcNAc)2 (Man)7 (PP-Dol)1 => (GlcNAc)2 (Man)8 (PP-Dol)1. Dolichyl phosphate D-mannose + G10596 <=> Dolichyl phosphate + G10597 (R06260, EC 2.4.1.260). Catalysed by alpha-1,6-mannosyltransferase: Alg12 (126926025).
11. (GlcNAc)2 (Man)8 (PP-Dol)1 => (GlcNAc)2 (Man)9 (PP-Dol)1. Dolichyl phosphate D-mannose + G10597 <=> Dolichyl phosphate + G00007 (R06261, EC 2.4.1.261). Catalysed by alpha-1,2-mannosyltransferase: Alg9.
12. From the substrate of step 1: Dolichyl phosphate => Dolichyl beta-D-glucosyl phosphate. UDP-glucose + Dolichyl phosphate <=> UDP + Dolichyl beta-D-glucosyl phosphate (R01005, EC 2.4.1.117). Catalysed by dolichyl-phosphate beta-glucosyltransferase: wol (126918901).
13. Dolichyl beta-D-glucosyl phosphate + (GlcNAc)2 (Man)9 (PP-Dol)1 => (Glc)1 (GlcNAc)2 (Man)9 (PP-Dol)1. Dolichyl D-glucosyl phosphate + G00007 <=> Dolichyl phosphate + G10598 (R06262, EC 2.4.1.267). Catalysed by alpha-1,3-glucosyltransferase: 126917290.
14. (Glc)1 (GlcNAc)2 (Man)9 (PP-Dol)1 => (Glc)2 (GlcNAc)2 (Man)9 (PP-Dol)1. Dolichyl D-glucosyl phosphate + G10598 <=> Dolichyl phosphate + G10599 (R06263, EC 2.4.1.265). Catalysed by alpha-1,3-glucosyltransferase: xit (126925756).
15. (Glc)2 (GlcNAc)2 (Man)9 (PP-Dol)1 => (Glc)3 (GlcNAc)2 (Man)9 (PP-Dol)1. Dolichyl D-glucosyl phosphate + G10599 <=> Dolichyl phosphate + G00008 (R06264, EC 2.4.1.256). Catalysed by alpha-1,2-glucosyltransferase: Alg10 (126917060).

N-glycan precursor trimming (module M00073, complete in this genome):
1. (Glc)3 (GlcNAc)2 (Man)9 (Asn)1 => (Glc)2 (GlcNAc)2 (Man)9 (Asn)1. H2O + G00009 <=> beta-D-Glucose + G00171 (R05979, EC 3.2.1.106). Catalysed by mannosyl-oligosaccharide glucosidase: GCS1 (126924074).
2. (Glc)2 (GlcNAc)2 (Man)9 (Asn)1 => (Glc)1 (GlcNAc)2 (Man)9 (Asn)1. H2O + G00171 <=> D-Glucose + G00010 (R05980, EC 3.2.1.207). Catalysed by mannosyl-oligosaccharide alpha-1,3-glucosidase: GCS2alpha (126919300).
3. (Glc)1 (GlcNAc)2 (Man)9 (Asn)1 => (GlcNAc)2 (Man)9 (Asn)1. H2O + G00010 <=> D-Glucose + G00011 (R05981, EC 3.2.1.207). Catalysed by mannosyl-oligosaccharide alpha-1,3-glucosidase: GCS2alpha.
4. (GlcNAc)2 (Man)9 (Asn)1 => (GlcNAc)2 (Man)8 (Asn)1. H2O + G00011 <=> D-Mannose + G10694 (R06722, EC 3.2.1.209). Catalysed by endoplasmic reticulum Man9GlcNAc2 1,2-alpha-mannosidase: alpha-Man-Ib (126923414).
5. (GlcNAc)2 (Man)8 (Asn)1 => (GlcNAc)2 (Man)5 (Asn)1. G10694 + 3 H2O <=> G00012 + 3 D-Mannose (R12479, EC 3.2.1.113). Catalysed by mannosyl-oligosaccharide alpha-1,2-mannosidase: 126914699.

N-glycan biosynthesis, complex type (module M00075, partly present):
1. (GlcNAc)3 (Man)5 (Asn)1 => (GlcNAc)3 (Man)3 (Asn)1. G00013 + 2 H2O <=> G00014 + 2 alpha-D-Mannose (R05984, EC 3.2.1.114). Catalysed by alpha-mannosidase II: alpha-Man-IIa (126921954).
2. (GlcNAc)3 (Man)3 (Asn)1 => (GlcNAc)4 (Man)3 (Asn)1. UDP-N-acetyl-D-glucosamine + G00014 <=> UDP + G00015 (R05985, EC 2.4.1.143). Catalysed by alpha-1,6-mannosyl-glycoprotein beta-1,2-N-acetylglucosaminyltransferase: Mgat2 (126924572).
3. (GlcNAc)4 (Man)3 (Asn)1 => (GlcNAc)5 (Man)3 (Asn)1. UDP-N-acetyl-D-glucosamine + G00015 <=> UDP + G00019 (R05986, EC 2.4.1.144). Catalysed by beta-1,4-mannosyl-glycoprotein beta-1,4-N-acetylglucosaminyltransferase: Mgat3 (126915686).
4. From the product of step 2: (GlcNAc)4 (Man)3 (Asn)1 => (GlcNAc)5 (Man)3 (Asn)1. UDP-N-acetyl-D-glucosamine + G00015 <=> UDP + G00020 (R05987, EC 2.4.1.145). Catalysed by alpha-1,3-mannosylglycoprotein beta-1,4-N-acetylglucosaminyltransferase A/B: Mgat4a (126918772).
5. (GlcNAc)5 (Man)3 (Asn)1 => (GlcNAc)6 (Man)3 (Asn)1. Reaction R05991. No gene is listed for this step.
6. (GlcNAc)6 (Man)3 (Asn)1 => (GlcNAc)7 (Man)3 (Asn)1. Reaction R05992. No gene is listed for this step.
7. From the product of step 2: (GlcNAc)4 (Man)3 (Asn)1 => Core fucose. GDP-L-fucose + G00015 <=> GDP + Core fucose (R05988, EC 2.4.1.68). Catalysed by glycoprotein 6-alpha-L-fucosyltransferase: FucT6 (126925019).
8. Core fucose => (Gal)2 (GlcNAc)4 (LFuc)1 (Man)3 (Asn)1. Reaction R05989. No gene is listed for this step.
9. (Gal)2 (GlcNAc)4 (LFuc)1 (Man)3 (Asn)1 => DS 3. Reaction R05990. No gene is listed for this step.

Further reactions:
- (Glc)3 (GlcNAc)2 (Man)9 (PP-Dol)1 + Protein asparagine => Dolichyl diphosphate + (Glc)3 (GlcNAc)2 (Man)9 (Asn)1. Protein asparagine + G00008 <=> Dolichyl diphosphate + G00009 (R05976, EC 2.4.99.18). Catalysed by dolichyl-diphosphooligosaccharide---protein glycosyltransferase subunit 4: 126922122; dolichyl-diphosphooligosaccharide---protein glycosyltransferase: Stt3A (126917699), Stt3B (126922091); dolichyl-diphosphooligosaccharide---protein glycosyltransferase subunit 1 (ribophorin I): Rpn1 (126920153); dolichyl-diphosphooligosaccharide---protein glycosyltransferase subunit 2 (ribophorin II): OstDelta (126928796); dolichyl-diphosphooligosaccharide---protein glycosyltransferase subunit DAD1/OST2: Dad1 (126925576); dolichyl-diphosphooligosaccharide---protein glycosyltransferase subunit DDOST/WBP1: Ost48 (126925448); dolichyl-diphosphooligosaccharide---protein glycosyltransferase subunit MAGT1/TUSC3: Ostgamma (126914720); oligosaccharyltransferase complex subunit OSTC: 126923204; transmembrane protein 258: kud (126925077); dolichyl-diphosphooligosaccharide--protein glycosyltransferase subunit KCP2: 126925815.
- Dolichol => Dolichyl phosphate. CTP + Dolichol <=> CDP + Dolichyl phosphate (R01018, EC 2.7.1.108). Catalysed by dolichol kinase: Dolk (126915593).
- GDP-mannose + Dolichyl phosphate => Dolichyl phosphate D-mannose. GDP-mannose + Dolichyl phosphate <=> GDP + Dolichyl phosphate D-mannose (R01009, EC 2.4.1.83). Catalysed by dolichol-phosphate mannosyltransferase: Dpm1 (126914078); dolichol phosphate-mannose biosynthesis regulatory protein: Dpm2 (126920722); dolichol-phosphate mannosyltransferase subunit 3: Dpm3 (126920464).
- (GlcNAc)2 (Man)5 (Asn)1 => (GlcNAc)3 (Man)5 (Asn)1. UDP-N-acetyl-D-glucosamine + G00012 <=> UDP + G00013 (R05983, EC 2.4.1.101). Catalysed by alpha-1,3-mannosyl-glycoprotein beta-1,2-N-acetylglucosaminyltransferase: Mgat1 (126925764).
- Dolichyl diphosphate => Dolichyl phosphate. Dolichyl diphosphate + H2O <=> Dolichyl phosphate + Orthophosphate (R01004, EC 3.6.1.43). Catalysed by dolichyldiphosphatase: 126923534.
- Polyprenol => Dolichol. Dolichol + NADP+ <=> Polyprenol + NADPH + H+ (R12299, EC 1.3.1.94). Catalysed by 3-oxo-5-alpha-steroid 4-dehydrogenase 3 / polyprenol reductase: 126914729.
- ditrans,polycis-Polyprenal => Dolichal. Dolichal + NADP+ <=> ditrans,polycis-Polyprenal + NADPH + H+ (R13444, EC 1.3.1.94). Catalysed by 3-oxo-5-alpha-steroid 4-dehydrogenase 3 / polyprenol reductase: 126914729.

Interactions and regulation (reference wiring, genes placed by orthology):
- alpha-Man-Ib is linked to 126914699 [MAN1A_C] (relation type not given).
- 126914699 [MAN1A_C] is linked to Mgat1 (relation type not given).

Modules complete in this genome:
- N-glycan precursor biosynthesis (M00055)
- N-glycosylation by oligosaccharyltransferase (M00072)
- N-glycan precursor trimming (M00073)
